A KEGG organism pathway
Organism: Pteronotus mesoamericanus (Parnell's mustached bat) (Eukaryotes > Animals > Mammals > Chiroptera)
Projected from a reference pathway through KEGG orthologs, so not all of it need apply to this organism.

## Interactions and regulation (reference wiring, genes placed by orthology)
- AKT1/AKT3/AKT2 activates PDE3B.
- PDE3B inhibits 3',5'-Cyclic AMP.
- 3',5'-Cyclic AMP activates PRKACA/PRKACB.
- PRKACA/PRKACB activates CREB1 group (CREB1, ATF2, ATF4, CREB3L4, CREB3L2, CREB3L3, CREB3, CREB3L1, CREB5), ITPR1/ITPR2/ITPR3, PFKFB1 and the complex of PHKB group (PHKB, PHKA1, PHKA2, PHKG2, PHKG1) + CALML4 group (CALML4, CALM2, CALM1, CALML6, CALM3, CALML3, 129084580 [CALM], 129086576 [CALM]) by phosphorylation.
- PRKACA/PRKACB inhibits SIK2, GYS1/GYS2 and PKM/129078498 [PK]/129079822 [PK] by phosphorylation.
- PRKACA/PRKACB indirectly activates PPP4R3A group (PPP4R3A, PPP4R3B, PPP4C, 129076878 [SMEK]) and PRKAA2 group (PRKAA2, PRKAA1, PRKAB1, PRKAG3, PRKAG1, PRKAG2).
- CREB1 group changes state to CREB1 group.
- PPP4R3A group inhibits CRTC2 by dephosphorylation.
- CRTC2 changes state to CRTC2.
- SIK2 inhibits CRTC2 by phosphorylation.
- PRKAA2 group inhibits ACACA/ACACB by phosphorylation.
- The complex of PHKB group + CALML4 group activates PYGL/PYGM/PYGB by phosphorylation.
- The complex of CREB1 group + CRTC2 + EP300/CREBBP induces expression of PPARGC1A, SIK1, G6PC2/G6PC3/G6PC1, PCK1/PCK2 and CPT1A/CPT1B/CPT1C.
- PPARGC1A changes state to PPARGC1A.
- SIK1 inhibits CRTC2 by phosphorylation.
- GCG activates GCGR.
- GCGR activates GNAS/129070597 [GNAS] and 129078244 [GNAQ].
- 129078244 [GNAQ] activates PLCB2 group (PLCB2, PLCB3, PLCB4, PLCB1).
- PLCB2 group activates D-myo-Inositol 1,4,5-trisphosphate.
- D-myo-Inositol 1,4,5-trisphosphate activates ITPR1/ITPR2/ITPR3.
- GNAS/129070597 [GNAS] activates ADCY2.
- ADCY2 activates 3',5'-Cyclic AMP.
- Calcium cation activates CAMK2D group (CAMK2D, CAMK2A, CAMK2B, CAMK2G) and PPP3CB group (PPP3CB, PPP3CC, PPP3CA, PPP3R2, PPP3R1).
- PPP3CB group activates CRTC2 by dephosphorylation.
- CAMK2D group indirectly activates FOXO1 by phosphorylation.
- FOXO1 changes state to FOXO1.
- The complex of PPARGC1A + PPARA induces expression of G6PC2/G6PC3/G6PC1, PCK1/PCK2 and CPT1A/CPT1B/CPT1C.
- The complex of PPARGC1A + FOXO1 induces expression of G6PC2/G6PC3/G6PC1, PCK1/PCK2 and CPT1A/CPT1B/CPT1C.
- Malonyl-CoA inhibits CPT1A/CPT1B/CPT1C.
- PRMT1 activates FOXO1.
- beta-D-Fructose 2,6-bisphosphate activates PFKL/PFKM/PFKP.
- beta-D-Fructose 2,6-bisphosphate inhibits FBP2/FBP1.

## Genes
- 129061865: L-lactate dehydrogenase B chain-like [K00016; EC 1.1.1.27]
- 129064564: L-lactate dehydrogenase A chain-like [K00016; EC 1.1.1.27]
- 129067871: L-lactate dehydrogenase A-like 6A isoform X1 [K00016; EC 1.1.1.27]
- 129072809: L-lactate dehydrogenase A chain-like [K00016; EC 1.1.1.27]
- 129080520: L-lactate dehydrogenase A chain isoform X1 [K00016; EC 1.1.1.27]
- LDHAL6A (129080681): LOW QUALITY PROTEIN: L-lactate dehydrogenase A-like 6A [K00016; EC 1.1.1.27]
- 129080760: L-lactate dehydrogenase C chain isoform X1 [K00016; EC 1.1.1.27]
- 129081792: LOW QUALITY PROTEIN: L-lactate dehydrogenase A chain-like [K00016; EC 1.1.1.27]
- LDHB (129084983): L-lactate dehydrogenase B chain [K00016; EC 1.1.1.27]
- PDHA1 (129076931): pyruvate dehydrogenase E1 component subunit alpha, somatic form, mitochondrial [K00161; EC 1.2.4.1]
- PDHA2 (129085187): pyruvate dehydrogenase E1 component subunit alpha, testis-specific form, mitochondrial isoform X1 [K00161; EC 1.2.4.1]
- PDHB (129087923): pyruvate dehydrogenase E1 component subunit beta, mitochondrial [K00162; EC 1.2.4.1]
- PYGL (129066041): glycogen phosphorylase [K00688; EC 2.4.1.1]
- PYGM (129068601): glycogen phosphorylase [K00688; EC 2.4.1.1]
- PYGB (129081710): glycogen phosphorylase [K00688; EC 2.4.1.1]
- GYS1 (129082915): glycogen [starch] synthase, muscle [K00693; EC 2.4.1.11]
- GYS2 (129084980): glycogen [starch] synthase, liver [K00693; EC 2.4.1.11]
- PFKL (129072815): ATP-dependent 6-phosphofructokinase, liver type [K00850; EC 2.7.1.11]
- PFKM (129084889): ATP-dependent 6-phosphofructokinase, muscle type [K00850; EC 2.7.1.11]
- PFKP (129085272): ATP-dependent 6-phosphofructokinase, platelet type isoform X1 [K00850; EC 2.7.1.11]
- PHKG2 (129078029): phosphorylase b kinase gamma catalytic chain, liver/testis isoform [K00871; EC 2.7.11.19]
- PHKG1 (129083735): phosphorylase b kinase gamma catalytic chain, skeletal muscle/heart isoform isoform X1 [K00871; EC 2.7.11.19]
- PKM (129061789): pyruvate kinase PKM isoform X1 [K00873; EC 2.7.1.40]
- 129078498: pyruvate kinase PKM-like [K00873; EC 2.7.1.40]
- 129079822: pyruvate kinase PKM-like [K00873; EC 2.7.1.40]
- G6PC2 (129061695): glucose-6-phosphatase 2 isoform X1 [K01084; EC 3.1.3.9]
- G6PC3 (129086656): glucose-6-phosphatase 3 isoform X1 [K01084; EC 3.1.3.9]
- G6PC1 (129086886): glucose-6-phosphatase catalytic subunit 1 [K01084; EC 3.1.3.9]
- PCK1 (129070603): phosphoenolpyruvate carboxykinase, cytosolic [GTP] [K01596; EC 4.1.1.32]
- PCK2 (129074148): phosphoenolpyruvate carboxykinase [GTP], mitochondrial [K01596; EC 4.1.1.32]
- PGAM2 (129068938): phosphoglycerate mutase 2 [K01834; EC 5.4.2.11]
- PGAM1 (129077080): phosphoglycerate mutase 1 [K01834; EC 5.4.2.11]
- ACACB (129087286): acetyl-CoA carboxylase 2 isoform X1 [K01946; EC 6.4.1.2, 6.3.4.14, 2.1.3.15]
- CALML4 (129063259): calmodulin-like protein 4 isoform X1 [K02183]
- CALM2 (129065634): calmodulin-2 [K02183]
- CALM1 (129065835): calmodulin-1 [K02183]
- CALML6 (129078752): calmodulin-like protein 6 [K02183]
- CALM3 (129082875): calmodulin-3 [K02183]
- 129084580: calmodulin-like [K02183]
- 129086576: calmodulin-alpha-like [K02183]
- CALML3 (129087301): calmodulin-like protein 3 [K02183]
- FBP2 (129082367): fructose-1,6-bisphosphatase isozyme 2 [K03841; EC 3.1.3.11]
- FBP1 (129082368): fructose-1,6-bisphosphatase 1 [K03841; EC 3.1.3.11]
- PRKACA (129061554): cAMP-dependent protein kinase catalytic subunit alpha [K04345; EC 2.7.11.11]
- PRKACB (129065641): cAMP-dependent protein kinase catalytic subunit beta isoform X1 [K04345; EC 2.7.11.11]
- PPP3CB (129069877): serine/threonine-protein phosphatase 2B catalytic subunit beta isoform isoform X1 [K04348; EC 3.1.3.16]
- PPP3CC (129075010): serine/threonine-protein phosphatase 2B catalytic subunit gamma isoform isoform X1 [K04348; EC 3.1.3.16]
- PPP3CA (129085325): protein phosphatase 3 catalytic subunit alpha isoform X1 [K04348; EC 3.1.3.16]
- ATF4 (129077836): cyclic AMP-dependent transcription factor ATF-4 [K04374]
- ATF2 (129061773): cyclic AMP-dependent transcription factor ATF-2 [K04450]
- AKT1 (129066231): RAC-alpha serine/threonine-protein kinase [K04456; EC 2.7.11.1]
- AKT3 (129073033): RAC-gamma serine/threonine-protein kinase [K04456; EC 2.7.11.1]
- AKT2 (129076641): RAC-beta serine/threonine-protein kinase [K04456; EC 2.7.11.1]
- EP300 (129077851): histone acetyltransferase p300 [K04498; EC 2.3.1.48]
- CREBBP (129083641): CREB-binding protein isoform X1 [K04498; EC 2.3.1.48]
- CAMK2D (129062638): calcium/calmodulin-dependent protein kinase type II subunit delta isoform X1 [K04515; EC 2.7.11.17]
- CAMK2A (129066548): calcium/calmodulin-dependent protein kinase type II subunit alpha isoform X1 [K04515; EC 2.7.11.17]
- CAMK2B (129068934): calcium/calmodulin-dependent protein kinase type II subunit beta isoform X1 [K04515; EC 2.7.11.17]
- CAMK2G (129069869): calcium/calmodulin-dependent protein kinase type II subunit gamma isoform X1 [K04515; EC 2.7.11.17]
- GCGR (129086688): glucagon receptor isoform X1 [K04583]
- GNAS (129070595): guanine nucleotide-binding protein G(s) subunit alpha isoforms XLas isoform X1 [K04632]
- 129070597: neuroendocrine secretory protein 55-like [K04632]
- 129078244: guanine nucleotide-binding protein G(q) subunit alpha [K04634]
- ITPR1 (129087685): inositol 1,4,5-trisphosphate receptor type 1 isoform X1 [K04958]
- ITPR2 (129084965): inositol 1,4,5-trisphosphate receptor type 2 [K04959]
- ITPR3 (129067386): inositol 1,4,5-trisphosphate receptor type 3 [K04960]
- GCG (129061679): pro-glucagon [K05259]
- PLCB2 (129064066): 1-phosphatidylinositol 4,5-bisphosphate phosphodiesterase beta-2 [K05858; EC 3.1.4.11]
- PLCB3 (129068613): 1-phosphatidylinositol 4,5-bisphosphate phosphodiesterase beta-3 [K05858; EC 3.1.4.11]
- PLCB4 (129070855): 1-phosphatidylinositol 4,5-bisphosphate phosphodiesterase beta-4 isoform X1 [K05858; EC 3.1.4.11]
- PLCB1 (129070857): 1-phosphatidylinositol 4,5-bisphosphate phosphodiesterase beta-1 isoform X1 [K05858; EC 3.1.4.11]
- CREB1 (129080390): cyclic AMP-responsive element-binding protein 1 isoform X1 [K05870]
- PPP3R2 (129079661): calcineurin subunit B type 2 [K06268]
- PPP3R1 (129081330): calcineurin subunit B type 1 [K06268]
- PHKB (129068195): phosphorylase b kinase regulatory subunit beta isoform X1 [K07190]
- PHKA1 (129075503): phosphorylase b kinase regulatory subunit alpha, skeletal muscle isoform isoform X1 [K07190]
- PHKA2 (129076926): phosphorylase b kinase regulatory subunit alpha, liver isoform isoform X1 [K07190]
- PRKAA2 (129070681): 5'-AMP-activated protein kinase catalytic subunit alpha-2 isoform X1 [K07198; EC 2.7.11.31]
- PRKAA1 (129079006): 5'-AMP-activated protein kinase catalytic subunit alpha-1 [K07198; EC 2.7.11.31]
- PRKAB1 (129087246): 5'-AMP-activated protein kinase subunit beta-1 isoform X1 [K07199]
- PRKAG3 (129080341): 5'-AMP-activated protein kinase subunit gamma-3 isoform X1 [K07200]
- PRKAG1 (129084876): 5'-AMP-activated protein kinase subunit gamma-1 isoform X1 [K07200]
- PRKAG2 (129086754): 5'-AMP-activated protein kinase subunit gamma-2 isoform X1 [K07200]
- FOXO1 (129080954): forkhead box protein O1 [K07201]
- PPARGC1A (129077553): peroxisome proliferator-activated receptor gamma coactivator 1-alpha isoform X1 [K07202]
- PPARA (129077896): peroxisome proliferator-activated receptor alpha isoform X1 [K07294]
- SLC2A1 (129069366): solute carrier family 2, facilitated glucose transporter member 1 isoform X1 [K07299]
- SLC2A2 (129076313): solute carrier family 2, facilitated glucose transporter member 2 [K07593]
- ADCY2 (129074539): adenylate cyclase type 2 isoform X1 [K08042; EC 4.6.1.1]
- CPT1A (129068527): carnitine O-palmitoyltransferase 1, liver isoform [K08765; EC 2.3.1.21]
- CREB5 (129063111): cyclic AMP-responsive element-binding protein 5 [K09047]
- CREB3L4 (129062388): LOW QUALITY PROTEIN: cyclic AMP-responsive element-binding protein 3-like protein 4 [K09048]
- CREB3L2 (129062851): cyclic AMP-responsive element-binding protein 3-like protein 2 isoform X1 [K09048]
- CREB3L3 (129078156): cyclic AMP-responsive element-binding protein 3-like protein 3 isoform X1 [K09048]
- CREB3 (129079431): cyclic AMP-responsive element-binding protein 3 isoform X1 [K09048]
- CREB3L1 (129081516): cyclic AMP-responsive element-binding protein 3-like protein 1 [K09048]
- ACACA (129071540): acetyl-CoA carboxylase 1 [K11262; EC 6.4.1.2, 6.3.4.14, 2.1.3.15]
- SIRT1 (129069947): NAD-dependent protein deacetylase sirtuin-1 isoform X1 [K11411; EC 2.3.1.286]
- PRMT1 (129082807): type I protein arginine methyltransferase [K11434; EC 2.1.1.319]
- GCK (129068867): hexokinase-4 [K12407; EC 2.7.1.2]
- PDE3B (129080538): cGMP-inhibited 3',5'-cyclic phosphodiesterase 3B isoform X1 [K13296; EC 3.1.4.17]
- PPP4C (129078067): serine\/threonine-protein phosphatase 4 catalytic subunit isoform X1 [K15423; EC 3.1.3.16]
- SIK2 (129086001): serine/threonine-protein kinase SIK2 [K16311; EC 2.7.11.1]
- CRTC2 (129062167): CREB-regulated transcription coactivator 2 isoform X1 [K16333]
- PPP4R3A (129065827): serine\/threonine-protein phosphatase 4 regulatory subunit 3A isoform X1 [K17491]
- PPP4R3B (129072044): serine\/threonine-protein phosphatase 4 regulatory subunit 3B isoform X1 [K17491]
- 129076878: serine\/threonine-protein phosphatase 4 regulatory subunit 3-A-like [K17491]
- SIK1 (129074872): serine/threonine-protein kinase SIK1 [K19008; EC 2.7.11.1]
- PFKFB1 (129064604): 6-phosphofructo-2-kinase / fructose-2,6-biphosphatase 1 [K19028; EC 2.7.1.105, 3.1.3.46]
- CPT1B (129068306): carnitine O-palmitoyltransferase 1, muscle isoform [K19523; EC 2.3.1.21]
- CPT1C (129082808): carnitine O-palmitoyltransferase 1, brain isoform isoform X1 [K19524; EC 2.3.1.21]

The pathway described above: Glucagon signaling pathway - Pteronotus mesoamericanus (Parnell's mustached bat)
KEGG pathway ppam04922
Class: Organismal Systems > Endocrine system
